Gut microbiome atlas model msp_0973: Valine, leucine and isoleucine degradation
Organism: unclassified Erysipelotrichaceae (metagenomic species pangenome msp_0973)
3 reactions.
The model file names no subsystems; reactions are grouped by the subsystem or pathway that their identifiers have in BiGG, VMH, KEGG or MetaCyc, so a group may be only a fragment of its pathway.

- 2-Oxoglutarate + L-Leucine <-> L-Glutamate + 4MOP in the cytosol. L-Leucine:2-oxoglutarate aminotransferase (EC 2.6.1.42, 2.6.1.6, 2.6.1.67), no gene assigned.
- 2-Oxoglutarate + L-Valine <-> L-Glutamate + 3-Methyl-2-oxobutanoate in the cytosol. L-Valine:2-oxoglutarate aminotransferase (EC 2.6.1.42, 2.6.1.6), no gene assigned.
- 2-Oxoglutarate + L-Isoleucine <-> L-Glutamate + 3MOP in the cytosol. L-Isoleucine:2-oxoglutarate aminotransferase (EC 2.6.1.42), no gene assigned.